LPS lipid A biosynthesis in Clostridium tarantellae

Class: Bacterial outer membrane biogenesis. Proteins placed by automatic annotation (unreviewed entries).

Member: UDP-N-acetylglucosamine diphosphorylase (EC 2.7.7.23); glucosamine-1-phosphate N-acetyltransferase (EC 2.3.1.157). Genes: glmU (GBZ86_00160, A0A6I1MJ34)
  N-acetyl-alpha-D-glucosamine 1-phosphate + UTP + H(+) = UDP-N-acetyl-alpha-D-glucosamine + diphosphate [RHEA:13509]
  alpha-D-glucosamine 1-phosphate + acetyl-CoA = N-acetyl-alpha-D-glucosamine 1-phosphate + CoA + H(+) [RHEA:13725]
